Cellular respiration > tricarboxylic acid cycle > citrate synthase (CSY4/5)
Lotus japonicus, MapMan bin assignment (MapMan store resource 543)

Identifier: 2.3.1
Parent bin: Cellular respiration > tricarboxylic acid cycle

Genes assigned to this bin (1):
- lotjagi3g1v0127400
